EMBL GEMs Streptosporangium amethystogenes NRRL B 2639, a genome-scale metabolic model of Streptosporangium amethystogenes NRRL B 2639: subsystems with one or two reactions
The model file names no subsystems; reactions are grouped by the subsystem or pathway that their identifiers have in BiGG, VMH, KEGG or MetaCyc, so a group may be only a fragment of its pathway.

Glycolysis
- ATP + 2 H+ + 2-Dehydro-D-gluconate => ADP + 6-Phospho-2-dehydro-D-gluconate in the cytosol. Dehydrogluconokinase (EC 2.7.1.13), encoded by WP_030911897.1.
- NADPH + 6-Phospho-2-dehydro-D-gluconate <=> 6-Phospho-D-gluconate + 2 H+ + NADP+ in the cytosol. Phosphogluconate 2 dehydrogenase (EC 1.1.1.43), encoded by WP_030920347.1.

Ubiquinone and other terpenoid-quinone biosynthesis
- 2-Oxoglutarate + H+ + Isochorismate => 2-Succinyl-6-hydroxy-2,4-cyclohexadiene-1-carboxylate + CO2 + Pyruvate in the cytosol. 2 succinyl 6 hydroxy 2 4 cyclohexadiene 1 carboxylate synthase (EC 2.2.1.9, 2.5.1.64, 4.1.1.71), encoded by WP_030915065.1.

Benzoate degradation
- CoA + 3-Oxoadipyl-CoA => Acetyl-CoA + Succinyl-CoA in the cytosol. 3-oxoadipyl-CoA thiolase (EC 2.3.1.174), encoded by WP_030915419.1 or WP_030919859.1.

Urea cycle and metabolism of amino groups
- 4-Aminobutanal + H2O + NADP+ => 4-Aminobutanoate + 2 H+ + NADPH in the cytosol. 4-Aminobutyraldehyde:NAD+ oxidoreductase (EC 1.2.1.3), encoded by WP_030914660.1.

Aminosugars metabolism
- N-Acetyl-D-glucosamine 6-phosphate <=> N-Acetyl-D-glucosamine 1-phosphate in the cytosol. Phosphoacetylglucosamine mutase (EC 5.4.2.3), encoded by WP_030912862.1.

Carbohydrate Metabolism
- (S)-2-Acetolactate + H+ => CO2 + R Acetoin in the cytosol. Acetolactate decarboxylase (EC 4.1.1.5), no gene assigned.

Propanoate metabolism
- ATP + CoA + Propionate (n-C3:0) => AMP + Propanoyl-CoA + Diphosphate in the cytosol. Acetyl-CoA synthase (propionate) (EC 6.2.1.17), encoded by WP_037969476.1 or WP_051751590.1 or WP_051753480.1.
- ATP + Bicarbonate + Propanoyl-CoA => ADP + H+ + (S)-Methylmalonyl-CoA + Phosphate in the cytosol. Propionyl-CoA carboxylase (EC 6.4.1.3), encoded by (WP_030907669.1 and WP_030908098.1) or (WP_030908004.1 and WP_030908096.1) or (WP_030908007.1 and WP_030920156.1) or (WP_030908096.1 and WP_030908098.1).

Nucleotides
- DAMP + DATP <=> 2 DADP in the cytosol. Adenylate kinase (d form), encoded by WP_030912884.1.
- ATP + H+ + Sulfate => Adenosine 5'-phosphosulfate + Diphosphate in the cytosol. Sulfate adenylyltransferase (EC 2.7.7.4), encoded by WP_030911036.1 and WP_030911038.1.

Purine synthesis
- Adenosine + GTP => AMP + GDP + H+ in the cytosol. Adenosine kinase, encoded by WP_030910258.1.
- Adenosine + DGTP => AMP + DGDP + H+ in the cytosol. Adenosine kinase, encoded by WP_030910258.1.

Transport of unknown mechanism
- Acetamide [extracellular space] <=> Acetamide [cytosol]. Acetamide transport, extracellular, no gene assigned.

Thiamine metabolism
- 5-amino-1-(5-phospho-D-ribosyl)imidazole + 2 H+ => 4-Amino-5-hydroxymethyl-2-methylpyrimidine + Glycolaldehyde + Phosphate in the cytosol. 4 amino 5 hydroxymethyl 2 methylpyrimidine synthetase, no gene assigned.
- H2O + Thiamin => 4-Amino-5-hydroxymethyl-2-methylpyrimidine + 4-Methyl-5-(2-hydroxyethyl)-thiazole + H+ in the cytosol. Thiaminase (EC 3.5.99.2), encoded by WP_030920896.1.

IMP Biosynthesis
- 5-amino-1-(5-phospho-D-ribosyl)imidazole + CO2 <=> 5-amino-1-(5-phospho-D-ribosyl)imidazole-4-carboxylate + H+ in the cytosol. Phosphoribosylaminoimidazole carboxylase (EC 4.1.1.21), encoded by (WP_030907361.1 and WP_030907556.1) or (WP_030907546.1 and WP_030907556.1).

Ubiquinone Biosynthesis
- 2-Demethylmenaquinone 8 + S-Adenosyl-L-methionine + H+ => S-Adenosyl-L-homocysteine + Menaquinol 8 in the cytosol. S-adenosylmethione:2-demthylmenaquinone methyltransferase (menaquinone 8), encoded by WP_030916702.1.

Starch metabolism
- 199 H2O + Amylose (n=300 repeat units, alpha-1,4-glc) => 100 D-Glucose + 100 Maltose in the extracellular space. Amylose hydrolysis by alpha-1,4-amylase, encoded by WP_030913793.1.

Glycine, serine and threonine metabolism
- Betaine aldehyde + H2O + NAD+ => Glycine betaine + 2 H+ + NADH in the cytosol. Betaine-aldehyde dehydrogenase (EC 1.2.1.8), encoded by WP_030909364.1 or WP_030914660.1 or WP_030917831.1 or WP_030921735.1.
- Glycine + H+ + Lipoylprotein => CO2 + S Aminomethyldihydrolipoylprotein in the cytosol. Glycine-cleavage complex (EC 1.4.4.2), encoded by WP_030915030.1.

Alternate Carbon and Nitrogen source, Amines and Polyamines Metabolism
- Betaine aldehyde + H2O + NADP+ => Glycine betaine + 2 H+ + NADPH in the cytosol. Betaine-aldehyde dehydrogenase (EC 1.2.1.8), encoded by WP_030914660.1 or WP_030917831.1.
- H2O + Choline sulfate => Choline + H+ + Sulfate in the cytosol. CHOLINE-SULFATASE-RXN (EC 3.1.6.6), encoded by WP_084195430.1.

Starch and sucrose metabolism
- H2O + Cellobiose => 2 D-Glucose in the cytosol. Beta-glucosidase (EC 3.2.1.74), encoded by WP_051752961.1 or WP_084195288.1.
- H2O + Maltose => 2 D-Glucose in the cytosol. Alpha glucosidase (EC 3.2.1.20), encoded by WP_030909038.1.

Secondary transporters
- 2-Dehydro-3-deoxy-D-gluconate [extracellular space] + H+ [extracellular space] <=> 2-Dehydro-3-deoxy-D-gluconate [cytosol] + H+ [cytosol]. 2-dehydro-3-deoxy-D-gluconate transport via proton symport, reversible, no gene assigned.
- H+ [extracellular space] + D-Sorbitol [extracellular space] => H+ [cytosol] + D-Sorbitol [cytosol]. D sorbitol transport in via proton symport, encoded by WP_051752441.1.

Folate biosynthesis
- Dihydroneopterin => Glycolaldehyde + 2 Amino 4 hydroxy 6 hydroxymethyl 7 8 dihydropteridine in the cytosol. Dihydroneopterin aldolase, no gene assigned.

UTP/CTP de novo Synthesis
- (S)-Dihydroorotate + Menaquinone 6 <=> Orotate + Menaquinol 6 in the cytosol. DHORD3 (EC 1.3.3.1), encoded by WP_030917507.1.

Riboflavin metabolism
- GTP + 3 H2O => Formate + 2 H+ + Diphosphate + 2 5 Diamino 6 hydroxy 4 5 phosphoribosylamino pyrimidine in the cytosol. GTP cyclohydrolase II, encoded by WP_030909925.1.
- H+ + H2O + 2 5 Diamino 6 hydroxy 4 5 phosphoribosylamino pyrimidine => 5-Amino-6-(5'-phosphoribosylamino)uracil + Ammonium in the cytosol. Diaminohydroxyphosphoribosylaminopyrimidine deaminase, no gene assigned.

Methane metabolism
- Formate + NAD+ => CO2 + NADH in the cytosol. Formate dehydrogenase (EC 1.2.1.2), encoded by WP_030924321.1 and WP_084195180.1.

Wood Ljungadhl Pathway
- CO2 + H+ + Ferredoxin (reduced form 4:2) => Formate + Ferredoxin (oxidized form 4:2) in the cytosol. Formate Dehydrogenase(Ferredoxin dependent), encoded by WP_030916869.1.

Photosynthesis
- H+ + NADP+ + 2 Reduced ferredoxin <=> NADPH + 2 Oxidized ferredoxin in the cytosol. Ferredoxin---NADP+ reductase (EC 1.18.1.2), no gene assigned.
- H+ + NADPH + 0.5 O2 => H2O + NADP+ in the cytosol. Mehler reaction (EC 1.6.3.2), encoded by WP_084195916.1.

Respiratory chain
- NADP+ + Reduced ferredoxin <=> H+ + NADPH + Oxidized ferredoxin in the cytosol. FRDO (EC 1.18.1.2), encoded by WP_030925032.1 and WP_037972556.1.

Putative Transporters
- D-Galactarate [extracellular space] + H+ [extracellular space] <=> D-Galactarate [cytosol] + H+ [cytosol]. D-galactarte transport via proton symport, reversible, encoded by WP_030924113.1.
- D-Glucarate [extracellular space] + H+ [extracellular space] <=> D-Glucarate [cytosol] + H+ [cytosol]. D-glucarate transport via proton symport, reversible, encoded by WP_030924113.1.

One carbon pool by folate
- 5,6,7,8-Tetrahydrofolate + S Aminomethyldihydrolipoylprotein => 5,10-Methylenetetrahydrofolate + Ammonium + Dihydrolipolprotein in the cytosol. Glycine cleavage complex (EC 2.1.2.10), encoded by WP_030906357.1.

Glyoxylate Metabolism
- ATP + (R)-Glycerate => 3-Phospho-D-glycerate + ADP + H+ in the cytosol. Glycerate kinase (EC 2.7.1.31), encoded by WP_030910057.1.
- Glyoxylate + H+ + NADH => Glycolate + NAD+ in the cytosol. Glycolate dehydrogenase (NAD) (EC 1.1.1.79), encoded by WP_037970833.1.

Glycogen Metabolism
- 1124 H2O + Glycogen (n=1500 repeat units) (glc alpha 1,4/6 glc) => 750 D-Glucose + 375 Maltose in the extracellular space. Glycogen hydrolysis by samylases, encoded by WP_030913793.1.

Calvin cycle/Pentose phosphate pathway
- (R)-S-Lactoylglutathione <=> Reduced glutathione + Methylglyoxal in the cytosol. Glyoxalase I; Ni-dependent (EC 4.4.1.5), encoded by WP_030912637.1.

Glutathione metabolism
- 2 Reduced glutathione + Hydrogen peroxide => Oxidized glutathione + 2 H2O in the cytosol. Glutathione peridoxase (EC 1.11.1.9), encoded by WP_030923433.1.

Terpenoid backbone biosynthesis
- Hydroxymethylglutaryl CoA => Acetoacetate + Acetyl-CoA in the cytosol. Hydroxymethylglutaryl-CoA lyase (EC 4.1.3.4), encoded by WP_030908010.1.

Channel-type facilitator
- Potassium [cytosol] + H+ [extracellular space] => H+ [cytosol] + Potassium [extracellular space]. Potassium transport out via proton antiport, encoded by WP_030923531.1 or WP_030923533.1 or WP_030923535.1 or WP_030924965.1.
- Nitrite [cytosol] => Nitrite [extracellular space]. Nitrite transport, extracellular, encoded by WP_030904636.1.

Laminarine Metabolism
- H2O + Laminaribiose => 2 D-Glucose in the cytosol. Laminaribiase, encoded by WP_051752961.1 or WP_084195288.1.
- 14 H2O + Laminarin (n=30 repeat units, beta -1,3 glc) => 15 Laminaribiose in the extracellular space. Laminarinase (extracellular), encoded by WP_030924136.1.

Inositol phosphate metabolism
- D-Glucose 6-phosphate => 1D-myo-Inositol 1-phosphate in the cytosol. Myo Inositol 1 phosphate synthase (EC 5.5.1.4), encoded by WP_030919699.1 or WP_084195893.1.

Inositol Metabolism
- CoA + Malonate semialdehyde + NAD+ => Acetyl-CoA + CO2 + NADH in the cytosol. Methylmalonate-semialdehyde dehydrogenase (malonic semialdehyde) (EC 1.2.1.27), encoded by WP_030904401.1.

Sugar Metabolism
- Maltoheptaose => Maltooligosyltrehalose in the cytosol. MOTS, encoded by WP_030906730.1.
- H2O + Maltooligosyltrehalose => Maltopentaose + Trehalose in the cytosol. MOTH, encoded by WP_030906728.1.

NAD Metabolism
- ATP + Deamino-NAD+ + L-Glutamine + H2O => AMP + L-Glutamate + H+ + NAD+ + Diphosphate in the cytosol. Nicotinate-mononucleotide adenylyltransferase (EC 6.3.5.1), encoded by WP_030921166.1.
- H2O + NMN => Phosphate + N Ribosylnicotinamide C11H15N2O5 in the cytosol. Nicotinamide ribonucleotide phosphohydrolase (EC 3.1.3.5), encoded by WP_084195128.1.

Nicotinate and nicotinamide metabolism
- H+ + Nicotinate + 5-Phospho-alpha-D-ribose 1-diphosphate => Nicotinate D-ribonucleotide + Diphosphate in the cytosol. NAPRTase (EC 2.4.2.11), encoded by WP_030906448.1.

Purine metabolism
- ATP + IDP => ADP + ITP in the cytosol. Nucleoside diphosphate kinase  ATPIDP (EC 2.7.4.6), encoded by WP_030924808.1 or WP_030925739.1.

Other
- H+ + Ammonia <=> Ammonium in the cytosol. Ammomnium proton dissociation, spontaneous (no gene).

Biomass and maintenance functions
- ATP + H2O => ADP + H+ + Phosphate in the cytosol. Nucleoside-triphosphatase (ATP) (EC 3.6.4.9), encoded by WP_030904572.1 or WP_030914600.1 or WP_030916824.1 or WP_030924889.1.
- ATP + H2O => ADP + H+ + Phosphate in the cytosol. ATP maintenance requirement (EC 3.6.1.15, 3.6.1.3, 3.6.1.5), spontaneous (no gene).

Photorespiration/Glyoxylate Degredation
- H+ + Oxalate => CO2 + Formate in the cytosol. Oxalate decarboxylase (EC 4.1.1.2), encoded by WP_084195610.1.

Gluconeogenesis
- H+ + Pyruvate + Lipoamide => CO2 + S-Acetyldihydrolipoamide in the cytosol. Pyruvate dehydrogenase (lipoamide) (EC 1.2.4.1), encoded by WP_030917426.1 and WP_030917429.1.
- CoA + S-Acetyldihydrolipoamide <=> Acetyl-CoA + Dihydrolipoamide in the cytosol. Pyruvate dehydrogenase (dihydrolipoamide) reversible (EC 2.3.1.12), no gene assigned.

Phenylalanine metabolism
- H+ + L-Phenylalanine => CO2 + Phenethylamine in the cytosol. L-Phenylalanine carboxy-lyase (EC 4.1.1.53), no gene assigned.
- H2O + O2 + Phenethylamine => Hydrogen peroxide + Ammonium + Phenylacetaldehyde in the cytosol. Phenethylamine oxidase (EC 1.4.3.6), encoded by WP_030913835.1.

Respiration
- ATP + Diphosphate => ADP + Inorganic triphosphate in the cytosol. Polyphosphate kinase, encoded by WP_030911063.1 or WP_037969773.1.
- ATP + Phosphate => ADP + Diphosphate in the cytosol. Polyphosphate kinase, encoded by WP_037969773.1.

CoA Biosynthesis
- D-4'-Phosphopantothenate + ATP + L-Cysteine => N-((R)-4-Phosphopantothenoyl)-L-cysteine + AMP + H+ + Diphosphate in the cytosol. 4'-Phosphopantothenate:L-cysteine ligase (EC 6.3.2.5), encoded by WP_030909979.1.

Vitamin B6 metabolism
- O2 + Pyridoxine => Hydrogen peroxide + Pyridoxal in the cytosol. Pyridoxine oxidase (EC 1.4.3.5), encoded by WP_084195951.1.

Pyridoxine Metabolism
- 2 Hydrogen peroxide + Pyridoxamine => 2 H2O + Ammonium + 0.5 O2 + Pyridoxal in the cytosol. Pyridoxal oxidase (EC 1.4.3.5), encoded by WP_084195951.1.

Alternate Carbon source
- H2O + Raffinose => D-Fructose + Melibiose in the periplasm. Raffinose hydrolase (EC 3.2.1.26), no gene assigned.

Cofactor Metabolism
- Isochorismate + Succinic semialdehyde => 2-Succinyl-6-hydroxy-2,4-cyclohexadiene-1-carboxylate + Pyruvate in the cytosol. SHCHCS, encoded by WP_030915065.1.
- Fe2+ + Sirohydrochlorin 2 => 2 H+ + Siroheme in the cytosol. SHCHF2, encoded by WP_030917984.1.

Oxidoreduction of electron transfer metabolites
- H+ + NADPH + Succinyl-CoA <=> CoA + NADP+ + Succinic semialdehyde in the cytosol. Succinyl-coA reductase (NADPH) (EC 1.2.1.76), encoded by WP_030922490.1.

Cofactor and Prosthetic Group Metabolism
- Hydrogen peroxide + Reduced thioredoxin => 2 H2O + Oxidized thioredoxin in the cytosol. Hydrogen peroxide reductase (thioredoxin) (EC 1.11.1.16), encoded by (WP_030905578.1 and WP_030906386.1) or (WP_030906386.1 and WP_030919652.1) or (WP_030906386.1 and WP_030923123.1).

Tryptophan metabolism
- 2-Oxoglutarate + L-Tryptophan <=> L-Glutamate + Indolepyruvate in the cytosol. Tryptophan transaminase (EC 2.6.1.27), encoded by WP_030919648.1 or WP_030921954.1 or WP_030921986.1 or WP_030922003.1 or WP_030925195.1.

UREA CYCLE
- 2 H+ + H2O + Urea => CO2 + 2 Ammonium in the cytosol. Urease (EC 3.5.1.5), encoded by (WP_030903958.1 and WP_030903960.1 and WP_030903961.1) or (WP_030903960.1 and WP_030915897.1 and WP_030915904.1).

Transport, ABC system
- ATP [cytosol] + H2O [cytosol] + Urea [periplasm] => ADP [cytosol] + H+ [cytosol] + Phosphate [cytosol] + Urea [cytosol]. Urea transport via ABC system (periplasm), encoded by WP_030903948.1 and WP_030903950.1 and WP_030903956.1 and WP_030922450.1 and WP_084195049.1.

Nucleotides and nucleic acids
- 2 H2O + O2 + Urate => Allantoin + CO2 + Hydrogen peroxide in the cytosol. Uricase (EC 1.7.3.3), encoded by WP_030910072.1.